L-arginine degradation via ADI pathway in Saccharopolyspora shandongensis

Class: Amino-acid degradation. Proteins placed by automatic annotation (unreviewed entries).

Sub-pathway: carbamoyl phosphate from L-arginine
Step 1 of 2: arginine deiminase (EC 3.5.3.6). Genes: arcA (SAMN05216215_100275, A0A1H2S1B3)
  L-arginine + H2O = L-citrulline + NH4(+) [RHEA:19597]
